Organism: Oryza alta
Source: MapMan bin assignment (PLAZA 5.0)

Canonical component alpha (2):
GWHGAZTO034170 GWHGAZTO083120

Non-canonical component alpha (8):
GWHGAZTO067548, GWHGAZTO015687, GWHGAZTO063212, GWHGAZTO059665, GWHGAZTO010889, GWHGAZTO007326, GWHGAZTO036640, GWHGAZTO085537

Component beta (2):
GWHGAZTO025920 GWHGAZTO075869

Component gamma (6):
GWHGAZTO025635, GWHGAZTO074674, GWHGAZTO068156, GWHGAZTO048821, GWHGAZTO024550, GWHGAZTO095421

MapMan bin: Multi-process regulation > G-protein-dependent signalling > heterotrimeric G-protein complex
Identifier: 27.9.2
Parent bin: Multi-process regulation > G-protein-dependent signalling
Child terms with annotated genes: Multi-process regulation > G-protein-dependent signalling > heterotrimeric G-protein complex > canonical component alpha (GPA) (2); Multi-process regulation > G-protein-dependent signalling > heterotrimeric G-protein complex > non-canonical component alpha (XLG) (8); Multi-process regulation > G-protein-dependent signalling > heterotrimeric G-protein complex > component beta (2); Multi-process regulation > G-protein-dependent signalling > heterotrimeric G-protein complex > component gamma (6)
